A KEGG organism pathway
Organism: Azospirillum humicireducens (Prokaryotes > Bacteria > Alphaproteobacteria > Azospirillum)
Derived from the reference map by orthology, which does not show that the pathway is active here.

## Reaction sequence 1
1. Uracil <=> 5,6-Dihydrouracil. 5,6-Dihydrouracil + NAD+ <=> Uracil + NADH + H+ (R00977, EC 1.3.1.1). Catalysed by dihydropyrimidine dehydrogenase (NAD+) subunit PreT: A6A40_24875; dihydropyrimidine dehydrogenase (NAD+) subunit PreA: A6A40_24880.
2. 5,6-Dihydrouracil <=> 3-Ureidopropionate. 5,6-Dihydrouracil + H2O <=> 3-Ureidopropionate (R02269, EC 3.5.2.2). Catalysed by dihydropyrimidinase: hydA (A6A40_16755), hydA (A6A40_24895).
3. 3-Ureidopropionate <=> beta-Alanine. 3-Ureidopropionate + H2O <=> beta-Alanine + CO2 + Ammonia (R00905, EC 3.5.1.6). Catalysed by beta-ureidopropionase / N-carbamoyl-L-amino-acid hydrolase: A6A40_24885, A6A40_27935.
4. New starting compound: Thymine => (R)-5,6-Dihydrothymine. (R)-5,6-Dihydrothymine + NAD+ <=> Thymine + NADH + H+ (R11026, EC 1.3.1.1). Catalysed by dihydropyrimidine dehydrogenase (NAD+) subunit PreT: A6A40_24875; dihydropyrimidine dehydrogenase (NAD+) subunit PreA: A6A40_24880.
5. (R)-5,6-Dihydrothymine => (R)-3-Ureidoisobutyrate. (R)-5,6-Dihydrothymine + H2O <=> (R)-3-Ureidoisobutyrate (R03055, EC 3.5.2.2). Catalysed by dihydropyrimidinase: hydA.
6. (R)-3-Ureidoisobutyrate => (R)-3-Amino-2-methylpropanoate. (R)-3-Ureidoisobutyrate + H2O <=> (R)-3-Amino-2-methylpropanoate + CO2 + Ammonia (R04666, EC 3.5.1.6). Catalysed by beta-ureidopropionase / N-carbamoyl-L-amino-acid hydrolase: A6A40_24885, A6A40_27935.

## Further reactions
* Propanoyl-CoA <=> Propenoyl-CoA. Electron-transferring flavoprotein + Propanoyl-CoA <=> Reduced electron-transferring flavoprotein + Propenoyl-CoA (R04432, EC 1.3.8.1). Catalysed by butyryl-CoA dehydrogenase: A6A40_19740.
* Propenoyl-CoA <=> 3-Hydroxypropionyl-CoA. 3-Hydroxypropionyl-CoA <=> Propenoyl-CoA + H2O (R03045, EC 4.2.1.17). Catalysed by enoyl-CoA hydratase: A6A40_14595.
* 3-Oxopropanoate => Acetyl-CoA. 3-Oxopropanoate + CoA + NAD+ <=> Acetyl-CoA + CO2 + NADH + H+ (R00705, EC 1.2.1.18, 1.2.1.27). Catalysed by malonate-semialdehyde dehydrogenase (acetylating) / methylmalonate-semialdehyde dehydrogenase: mmsA (A6A40_18300), mmsA (A6A40_25860).
* 3-Oxopropanoate => Acetyl-CoA. 3-Oxopropanoate + CoA + NADP+ <=> Acetyl-CoA + CO2 + NADPH + H+ (R00706, EC 1.2.1.18). Catalysed by malonate-semialdehyde dehydrogenase (acetylating) / methylmalonate-semialdehyde dehydrogenase: mmsA.
* 3-Oxopropanoate <=> beta-Alanine. L-Alanine + 3-Oxopropanoate <=> Pyruvate + beta-Alanine (R00907, EC 2.6.1.18). Catalysed by beta-alanine--pyruvate transaminase: A6A40_18295.
* beta-Alanine <=> 3-Oxopropanoate. beta-Alanine + 2-Oxoglutarate <=> 3-Oxopropanoate + L-Glutamate (R00908, EC 2.6.1.19). Catalysed by 4-aminobutyrate aminotransferase / (S)-3-amino-2-methylpropionate transaminase / 5-aminovalerate transaminase: gabT (A6A40_27800).
* beta-Alanine => Pantothenate. ATP + (R)-Pantoate + beta-Alanine <=> AMP + Diphosphate + Pantothenate (R02473, EC 6.3.2.1). Catalysed by pantoate--beta-alanine ligase: A6A40_20855.
* Malonyl-CoA => Acetyl-CoA. Malonyl-CoA <=> Acetyl-CoA + CO2 (R00233, EC 4.1.1.9). Catalysed by malonyl-CoA decarboxylase: A6A40_07670.
* 3-Aminopropanal => beta-Alanine. 3-Aminopropanal + NAD+ + H2O <=> beta-Alanine + NADH + H+ (R00904, EC 1.2.1.3). Catalysed by aldehyde dehydrogenase (NAD+): A6A40_18605, A6A40_22765.
* 4-Aminobutyraldehyde => 4-Aminobutanoate. 4-Aminobutyraldehyde + NAD+ + H2O <=> 4-Aminobutanoate + NADH + H+ (R02549, EC 1.2.1.3). Catalysed by aldehyde dehydrogenase (NAD+): A6A40_18605, A6A40_22765.

## Compounds on the reference map, across all species
Acetyl-CoA; L-Aspartate; Malonyl-CoA; beta-Alanine; Propanoyl-CoA; Uracil; L-Histidine; 3-Oxopropanoate; Spermidine; 4-Aminobutanoate; Malonate; Carnosine; 5,6-Dihydrouracil; 4-Aminobutyraldehyde; Spermine; Propynoate; Pantothenate; Propenoyl-CoA; 1,3-Diaminopropane; 3-Hydroxypropanoate; N-Acetyl-beta-alanine; beta-Alanyl-N(pi)-methyl-L-histidine; beta-Alanyl-CoA; 3-Ureidopropionate; D-4'-Phosphopantothenate; Quinolinate; beta-Alanyl-L-arginine; beta-Alanyl-L-lysine; 3-Aminopropanal; 3-Hydroxypropionyl-CoA; beta-Nitropropanoate; 3-Aminopropiononitrile

This pathway is beta-Alanine metabolism - Azospirillum humicireducens.
KEGG pathway ahu00410
Class: Metabolism > Metabolism of other amino acids

## Modules complete in this genome
* Pyrimidine degradation, uracil => beta-alanine, thymine => 3-aminoisobutanoate (M00046)

## Related pathways
* Fatty acid biosynthesis; Pyrimidine metabolism; Alanine, aspartate and glutamate metabolism; Arginine and proline metabolism; Cyanoamino acid metabolism; Propanoate metabolism; Pantothenate and CoA biosynthesis
